L-proline biosynthesis in Bradyrhizobium sacchari

Class: Amino-acid biosynthesis. Proteins placed by automatic annotation (unreviewed entries).

Sub-pathway: L-glutamate 5-semialdehyde from L-glutamate
Step 1 of 2: glutamate 5-kinase (EC 2.7.2.11). Genes: proB (FBZ95_11713, A0A560J4L0)
  L-glutamate + ATP = L-glutamyl 5-phosphate + ADP [RHEA:14877]
Step 2 of 2: glutamate-5-semialdehyde dehydrogenase (EC 1.2.1.41). Genes: proA (FBZ95_11710, A0A560J6S2)
  L-glutamate 5-semialdehyde + phosphate + NADP(+) = L-glutamyl 5-phosphate + NADPH + H(+) [RHEA:19541]

Sub-pathway: L-proline from L-glutamate 5-semialdehyde
Step 1 of 1: pyrroline-5-carboxylate reductase (EC 1.5.1.2). Genes: proC (FBZ95_104426, A0A560JYR5)
  L-proline + NAD(+) = (S)-1-pyrroline-5-carboxylate + NADH + 2 H(+) [RHEA:14105]
  L-proline + NADP(+) = (S)-1-pyrroline-5-carboxylate + NADPH + 2 H(+) [RHEA:14109]

Not placed at a step:
Other members. Genes: FBZ95_107603 (A0A560JTG5)
